Organism: Vaccinium macrocarpon
Source: MapMan bin assignment (PLAZA 5.0)

Genes assigned to this bin (3):
- vmacro00925
- vmacro00845
- vmacro03670

MapMan bin: Protein biosynthesis > aminoacyl-tRNA synthetase activities > leucine-tRNA ligase
Identifier: 17.2.12
Parent bin: Protein biosynthesis > aminoacyl-tRNA synthetase activities
